Pathway: Base excision repair - Verticillium dahliae
KEGG pathway vda03410
Organism: Verticillium dahliae (Eukaryotes > Fungi > Ascomycetes > Sordariomycetes)
The steps and any description are KEGG's general ones. This genome's genes are matched to them by orthology.
Class: Genetic Information Processing > Replication and repair

[Genes]
* VDAG_04265: N-glycosylase/DNA lyase [K03660; EC 3.2.2.-, 4.2.99.18]
* VDAG_00209: DNA base excision repair N-glycosylase [K10773; EC 3.2.2.-, 4.2.99.18]
* VDAG_00947: uracil-DNA glycosylase [K03648; EC 3.2.2.27]
* VDAG_09987: A/G-specific adenine DNA glycosylase [K03575; EC 3.2.2.31]
* VDAG_06102: G/U mismatch-specific uracil DNA glycosylase [K20813; EC 3.2.2.29]
* VDAG_03864: bifunctional polynucleotide phosphatase/kinase [K08073; EC 3.1.3.32, 2.7.1.78]
* VDAG_00498: tyrosyl-DNA phosphodiesterase [K10862; EC 3.1.4.-]
* VDAG_05037: poly polymerase 2-A [K28005; EC 2.4.2.30]
* VDAG_08337: hypothetical protein [K10863; EC 3.6.1.70, 3.6.1.71, 3.6.1.72]
* VDAG_05900: DNA polymerase gamma [K02332; EC 2.7.7.7]
* VDAG_08342: DNA polymerase delta catalytic subunit [K02327; EC 2.7.7.7]
* VDAG_09966: DNA polymerase subunit delta-2 [K02328]
* VDAG_09169: hypothetical protein [K03504]
* VDAG_10136: hypothetical protein [K03504]
* VDAG_07485: hypothetical protein [K03505]
* VDAG_03995: DNA polymerase epsilon catalytic subunit
* VDAG_08623: DNA polymerase epsilon subunit
* VDAG_04315: proliferating cell nuclear antigen [K04802]
* VDAG_07060: replication factor
